MapMan bin: Protein biosynthesis > organelle machinery > translation initiation
Species: Allium sativum
Database: MapMan bin assignment (PLAZA 5.0)
Identifier: 17.7.3
Parent bin: Protein biosynthesis > organelle machinery
Child terms with annotated genes: Protein biosynthesis > organelle machinery > translation initiation > methionyl-tRNA formyltransferase (4); Protein biosynthesis > organelle machinery > translation initiation > initiation factor (IF-1) (3); Protein biosynthesis > organelle machinery > translation initiation > initiation factor (IF-2) (3); Protein biosynthesis > organelle machinery > translation initiation > initiation factor (IF-3) (2)

Protein biosynthesis > organelle machinery > translation initiation > methionyl-tRNA formyltransferase (4):
Asa4G00148, Asa7G00690, Asa3G03610, Asa4G06431

Protein biosynthesis > organelle machinery > translation initiation > initiation factor (IF-1) (3):
Asa2G00678 Asa2G06098 Asa7G04713

Protein biosynthesis > organelle machinery > translation initiation > initiation factor (IF-2) (3):
- Asa1G01271
- Asa6G00380
- Asa6G00381

Protein biosynthesis > organelle machinery > translation initiation > initiation factor (IF-3) (2):
Asa2G07243, Asa3G04149
